Coenzyme A biosynthesis in [Brevibacterium] flavum

Class: Cofactor biosynthesis. Proteins placed by automatic annotation (unreviewed entries).

Sub-pathway: CoA from (R)-pantothenate
Step 1 of 5: pantothenate kinase (EC 2.7.1.33). Genes: coaA (YH66_05530, A0A0F6WQ53)
  (R)-pantothenate + ATP = (R)-4'-phosphopantothenate + ADP + H(+) [RHEA:16373]
Step 3 of 5: phosphopantothenoylcysteine decarboxylase (EC 4.1.1.36); phosphopantothenate--cysteine ligase (CTP) (EC 6.3.2.5). Genes: coaBC (YH66_08425, A0A0F6WQL7)
  N-[(R)-4-phosphopantothenoyl]-L-cysteine + H(+) = (R)-4'-phosphopantetheine + CO2 [RHEA:16793]
  (R)-4'-phosphopantothenate + L-cysteine + CTP = N-[(R)-4-phosphopantothenoyl]-L-cysteine + CMP + diphosphate + H(+) [RHEA:19397]
Step 4 of 5: pantetheine-phosphate adenylyltransferase (EC 2.7.7.3). Genes: coaD (YH66_07065, A0A0F6SR46)
  (R)-4'-phosphopantetheine + ATP + H(+) = 3'-dephospho-CoA + diphosphate [RHEA:19801]
Step 5 of 5: dephospho-CoA kinase (EC 2.7.1.24). Genes: coaE (YH66_07205, A0A0F6Z5F8)
  3'-dephospho-CoA + ATP = ADP + CoA + H(+) [RHEA:18245]
